Organism: Cronobacter sakazakii ATCC 29544, genome GCF_000982825.1 (Gammaproteobacteria); 4 of 4 orthologous groups of one pathway present.

- SerA, Phosphoglycerate dehydrogenase (COG0111; EC 1.1.1.95): CSK29544_RS08310 (WP_007892625.1, 412 aa), CSK29544_RS10930 (WP_007892028.1, 378 aa), CSK29544_RS17930 (WP_007888984.1, 313 aa)
- SerC, Phosphoserine aminotransferase (COG1932; EC 2.6.1.52): CSK29544_RS18375 (WP_004387356.1, 361 aa)
- SerB, Phosphoserine phosphatase (COG0560; EC 3.1.3.3): CSK29544_RS01455 (WP_029039371.1, 323 aa), CSK29544_RS09505 (WP_007897224.1, 211 aa)
- GlyA, Glycine/serine hydroxymethyltransferase (COG0112; EC 2.1.2.1): CSK29544_RS09545 (WP_007897240.1, 417 aa)

Pathway or system: Serine biosynthesis.
